Aminobenzoate degradation - Deinococcus taeanensis
KEGG pathway dtae00627
Organism: Deinococcus taeanensis (Prokaryotes > Bacteria > Deinococcota > Deinococcus)
The steps and any description are KEGG's general ones. This genome's genes are matched to them by orthology.
Class: Metabolism > Xenobiotics biodegradation and metabolism

## Reactions
  Benzoyl phosphate => Benzoate. Benzoyl phosphate + H2O <=> Benzoate + Orthophosphate (R01421, EC 3.6.1.7). Catalysed by acylphosphatase: LAJ19_08055.
  Phenol => 4-Hydroxybenzoate. 4-Hydroxybenzoate <=> Phenol + CO2 (R01238, EC 4.1.1.61). Catalysed by flavin prenyltransferase: LAJ19_12685.
  Benzamide => Benzoate. Benzamide + H2O <=> Benzoate + Ammonia (R05590, EC 3.5.1.4). Catalysed by amidase: LAJ19_06305, LAJ19_07625, LAJ19_16100.
